A KEGG organism pathway
Organism: Salinimonas iocasae (Prokaryotes > Bacteria > other Gammaproteobacteria > Salinimonas)
Derived from the reference map by orthology, which does not show that the pathway is active here.

Interactions and regulation (reference wiring, genes placed by orthology)
D-Glucose is linked to FBQ74_10490 [crr] (relation type not given).
FBQ74_10490 [crr] is linked to D-Glucose 6-phosphate (relation type not given).
Maltose/D-Glucose is linked to FBQ74_10490 [crr] (relation type not given).
FBQ74_10490 [crr] is linked to Maltose 6'-phosphate/D-Glucose 6-phosphate (relation type not given).
ptsP activates FBQ74_13970 [ptsO] by phosphorylation.
FBQ74_13970 [ptsO] activates ptsN by phosphorylation.
Arbutin/Salicin/Cellobiose is linked to FBQ74_10490 [crr] (relation type not given).
FBQ74_10490 [crr] is linked to Arbutin 6-phosphate/Salicin 6-phosphate/6-Phospho-beta-D-glucosyl-(1,4)-D-glucose (relation type not given).
Nitrogen is linked to ptsN (relation type not given).
alpha,alpha-Trehalose is linked to FBQ74_10490 [crr] (relation type not given).
FBQ74_10490 [crr] is linked to alpha,alpha'-Trehalose 6-phosphate (relation type not given).
N-Acetylmuramate is linked to FBQ74_10490 [crr] (relation type not given).
FBQ74_10490 [crr] is linked to N-Acetylmuramic acid 6-phosphate (relation type not given).

Genes
FBQ74_10490: PTS glucose transporter subunit IIA [K02777; EC 2.7.1.-]
ptsP (FBQ74_14715): phosphoenolpyruvate--protein phosphotransferase [K08484; EC 2.7.3.9]
FBQ74_13970: HPr family phosphocarrier protein [K08485]
ptsN (FBQ74_13960): PTS IIA-like nitrogen regulatory protein PtsN [K02806; EC 2.7.1.-]

The pathway described above: Phosphotransferase system (PTS) - Salinimonas iocasae
KEGG pathway salk02060
Class: Environmental Information Processing > Membrane transport
